Organism: Rattus norvegicus (translated from human by orthology)
Evidence: text mining, prediction, high-throughput screens or automatic expansion of pathway diagrams; not curated as such by hand

Text-mined or predicted regulation:
1. Transcription factors without a cited paper, each regulates transcription of [this gene product]: A0A8I5ZMQ8, Egr1, Esr1, Foxa1, Foxp1, Gata2, Gata3, Hnf4a, Mitf [PAZAR, DoRothEA confidence D]; Tfap2c [HOCOMOCO, PAZAR, DoRothEA confidence C]

Target: Susd2
Identifier: A0A0G2K0Q8